Alternate Carbon Metabolism in Coxiella burnetii RSA 493
Subsystem of EMBL GEMs Coxiella burnetii RSA 493, a genome-scale metabolic model of Coxiella burnetii RSA 493. It holds 31 reactions and 23 genes.
The model file names no subsystems; reactions are grouped by the subsystem or pathway that their identifiers have in BiGG, VMH, KEGG or MetaCyc, so a group may be only a fragment of its pathway.

1. Arabinose-5-phosphate isomerase, EC 5.3.1.13
   D-Ribulose 5-phosphate ⇌ D-Arabinose 5-phosphate  (cytosol)
   Genes: CBU_0750

2. Acetate-CoA ligase (ADP-forming), EC 6.2.1.13
   ATP + CoA + Propionate (n-C3:0) → ADP + Phosphate + Propanoyl-CoA  (cytosol)
   Genes: CBU_0766

3. 2-methylcitrate synthase, EC 2.3.3.5
   H2O + Oxaloacetate + Propanoyl-CoA → 2-Methylcitrate + CoA + H+  (cytosol)
   Genes: prpC

4. 2-methylcitrate dehydratase, EC 4.2.1.79
   2-Methylcitrate → Cis-2-Methylaconitate + H2O  (cytosol)
   Genes: prpD

5. 2-methylisocitrate dehydratase, EC 4.2.1.99
   Cis-2-Methylaconitate + H2O ⇌ Methylisocitrate  (cytosol)
   Genes: acnA

6. Methylisocitrate lyase, EC 4.1.3.30
   Methylisocitrate ⇌ Pyruvate + Succinate  (cytosol)
   Genes: prpB

7. N-acetylmuramate 6-phosphate hydrolase, EC 4.2.1.126
   N-acetylmuramate 6-phosphate + H2O → N-Acetyl-D-glucosamine 6-phosphate + D-Lactate  (cytosol)

8. N-acetylmannosamine 6-phosphate epimerase, EC 5.1.3.9
   N-Acetyl-D-mannosamine 6-phosphate ⇌ N-Acetyl-D-glucosamine 6-phosphate  (cytosol)

9. N-acetyl-D-mannosamine kinase, EC 2.7.1.60
   N-Acetyl-D-mannosamine + ATP → N-Acetyl-D-mannosamine 6-phosphate + ADP + H+  (cytosol)
   Genes: CBU_0744

10. L-fucose isomerase, EC 5.3.1.3
   D Arabinose ⇌ D-Ribulose  (cytosol)
   Genes: mutS

11. Arginine deiminase, EC 3.5.3.6
   L-Arginine + H2O → L-Citrulline + Ammonium  (cytosol)
   Genes: CBU_0279

12. 2-dehydro-3-deoxygluconokinase, EC 2.7.1.45
   2-Dehydro-3-deoxy-D-gluconate + ATP → 2-Dehydro-3-deoxy-D-gluconate 6-phosphate + ADP + H+  (cytosol)
   Genes: kdgK

13. Formyl-CoA Transferase, EC 2.8.3.16
   Formyl-CoA + Oxalate ⇌ Formate + Oxalyl-CoA  (cytosol)
   Genes: CBU_0786

14. Galactokinase, EC 2.7.1.6
   ATP + D-Galactose ⇌ ADP + Alpha-D-Galactose 1-phosphate + H+  (cytosol)

15. UDPglucose--hexose-1-phosphate uridylyltransferase, EC 2.7.7.12
   Alpha-D-Galactose 1-phosphate + UDPglucose ⇌ D-Glucose 1-phosphate + UDPgalactose  (cytosol)

16. UDPglucose 4-epimerase, EC 5.1.3.2
   UDPglucose ⇌ UDPgalactose  (cytosol)
   Genes: CBU_0676 or CBU_0677 or CBU_0681 or CBU_0829

17. Aldose-1-epimerase, EC 5.1.3.3
   Beta D-Galactose → D-Galactose  (periplasm)
   Genes: czcD.1

18. Galactitol-1-phosphate dehydrogenase, EC 1.1.1.251, 1.1.1.
   Galactitol 1-phosphate + NAD+ ⇌ H+ + NADH + D-Tagatose 6-phosphate  (cytosol)

19. Phosphofructokinase, EC 2.7.1.56
   ATP + D-Tagatose 6-phosphate → ADP + H+ + D-Tagatose 1,6-biphosphate  (cytosol)
   Genes: pfkA

20. Tagatose-bisphosphate aldolase, EC 4.1.2.40
   D-Tagatose 1,6-biphosphate ⇌ Dihydroxyacetone phosphate + Glyceraldehyde 3-phosphate  (cytosol)

21. Glycerol-3-phosphate dehydrogenase (NADP), EC 1.1.1.94
   Glycerol 3-phosphate + NADP+ ⇌ Dihydroxyacetone phosphate + H+ + NADPH  (cytosol)
   Genes: gpsA

22. Glycolate oxidase
   2-Demethylmenaquinone 8 + Glycolate → 2-Demethylmenaquinol 8 + Glyoxylate  (cytosol)

23. Glycerol kinase, EC 2.7.1.30
   ATP + Glycerol → ADP + Glycerol 3-phosphate + H+  (cytosol)
   Genes: gplK

24. Hydroxypyruvate isomerase, EC 5.3.1.22
   Hydroxypyruvate ⇌ 2-Hydroxy-3-oxopropanoate  (cytosol)

25. Phosphomannomutase, EC 5.4.2.8
   D-Mannose 1-phosphate ⇌ D-Mannose 6-phosphate  (cytosol)
   Genes: CBU_0294

26. Phosphopentomutase 2 (deoxyribose), EC 5.4.2.7
   2-Deoxy-D-ribose 1-phosphate ⇌ 2-Deoxy-D-ribose 5-phosphate  (cytosol)

27. Deoxyribose-phosphate aldolase, EC 4.1.2.4
   2-Deoxy-D-ribose 5-phosphate → Acetaldehyde + Glyceraldehyde 3-phosphate  (cytosol)
   Genes: deoC

28. Alpha,alpha-trehalase, EC 3.2.1.28
   H2O + Trehalose → 2 D-Glucose  (cytosol)
   Genes: CBU_1346

29. Alpha,alpha-trehalase (periplasm), EC 3.2.1.28
   H2O + Trehalose → 2 D-Glucose  (periplasm)
   Genes: CBU_1346

30. Xylose isomerase, EC 5.3.1.5
   D-Xylose ⇌ D-Xylulose  (cytosol)

31. Xylulokinase, EC 2.7.1.17
   ATP + D-Xylulose → ADP + H+ + D-Xylulose 5-phosphate  (cytosol)
   Genes: xylB